L-lysine biosynthesis VI

Organism: Brassica rapa FPsc
Source: Brapa_FPscCyc table of 20180702 (computationally predicted pathway/genome database)

Reactions in order:
1. L-aspartate + ATP => L-aspartyl-4-phosphate + ADP (EC 2.7.2.4; ASPARTATEKIN-RXN)
   enzyme: aspartate kinase, encoded by Brara.A01068, Brara.B00483, Brara.B01352, Brara.C00602, Brara.I02734, Brara.J02103
2. L-aspartyl-4-phosphate + NADPH + H+ <=> L-aspartate 4-semialdehyde + phosphate + NADP+ (EC 1.2.1.11; ASPARTATE-SEMIALDEHYDE-DEHYDROGENASE-RXN)
   enzyme: aspartate-semialdehyde dehydrogenase, encoded by Brara.F01004, Brara.H02557
3. pyruvate + L-aspartate 4-semialdehyde => (2S,4S)-4-hydroxy-2,3,4,5-tetrahydrodipicolinate + H2O + H+ (EC 4.3.3.7; DIHYDRODIPICSYN-RXN)
   enzyme: 4-hydroxy-tetrahydrodipicolinate synthase, encoded by Brara.D00133, Brara.D02741, Brara.E00506, Brara.I04199
4. (2S,4S)-4-hydroxy-2,3,4,5-tetrahydrodipicolinate + NAD(P)H + H+ => (S)-2,3,4,5-tetrahydrodipicolinate + NAD(P)+ + H2O (EC 1.17.1.8; RXN-14014)
   enzyme: 4-hydroxy-tetrahydrodipicolinate reductase, encoded by Brara.C01444, Brara.C02240, Brara.D02673
5. (S)-2,3,4,5-tetrahydrodipicolinate + L-glutamate + H2O + H+ <=> L,L-diaminopimelate + 2-oxoglutarate (EC 2.6.1.83; RXN-7737)
   enzyme: L,L-diaminopimelate aminotransferase, encoded by Brara.A00436, Brara.C04084, Brara.H01251
6. L,L-diaminopimelate => meso-diaminopimelate (EC 5.1.1.7; DIAMINOPIMEPIM-RXN)
   enzyme: diaminopimelate epimerase, encoded by Brara.E00766, Brara.G01601, Brara.I03647
7. meso-diaminopimelate + H+ => L-lysine + CO2 (EC 4.1.1.20; DIAMINOPIMDECARB-RXN)
   enzyme: diaminopimelate decarboxylase, encoded by Brara.C00488, Brara.J02195, Brara.K01009

Genes (24): Brara.A01068, Brara.B00483, Brara.B01352, Brara.C00602, Brara.I02734, Brara.J02103, Brara.F01004, Brara.H02557, Brara.D00133, Brara.D02741, Brara.E00506, Brara.I04199, Brara.C01444, Brara.C02240, Brara.D02673, Brara.A00436, Brara.C04084, Brara.H01251, Brara.E00766, Brara.G01601, Brara.I03647, Brara.C00488, Brara.J02195, Brara.K01009

Identifier: PWY-5097
Pathway class: L-lysine Biosynthesis
Part of: superpathway of L-lysine, L-threonine and L-methionine biosynthesis II
Evidence in the reference record: computational

Summary (from the reference record of this pathway):
Lysine biosynthesis in plants was thought to be identical to the prokaryotic DAP (diaminopimelate) pathway that uses N-succinylated intermediates [PMID 15652176] (See L-lysine biosynthesis I in MetaCyc). However the Arabidopsis genome does not contain a tetrahydrodipicolinate succinylase homolog catalyzing reaction EC 2.3.1.117. Further more, the Arabidopsis homologs of N-succinyldiaminopimelate-aminotransferase and N-succinyl-L-diaminopimelate desuccinylase, catalyzing the consequent steps 2.6.1.17 and 3.5.1.18, respectively, are not likely to function in lysine biosynthesis[PMID 15652176]. It suggested that plants may synthesize lysine via an enzyme that by pass the three reactions by directly converting tetrahydrodipicolinate to L,L-diaminopimelate. An recent article by Hudson and colleagues [PMID 16361515] indeed demonstrated that Arabidopsis has an functional L,L-diaminopimelate aminotransferase that fulfills the catalytic activity. In addition, this enzymatic activity was detected in several other plant species including soybean, spinach, and moss (P. patens) [PMID 16361515]. The Arabidopsis enzyme catalyzes a reversible reaction. Although the forward reaction towards lysine biosynthesis is unfavorable, the enzyme was shown to be involved in lysine biosynthesis under physiological conditions by functional complementation of the E.coli lysine biosynthesis double mutant of dapD and dapE. The first committed enzyme of lysine biosynthesis, dihydrodipicolinate synthase, is feedback regulated by lysine[PMID 8000011]. Its catalyzed reaction is the rate-limiting step for lysine biosynthesis. L,L-diaminopimelate aminotransferase may impose another regulation point of lysine biosynthesis. Using maize cultured embryo cells, it was shown that the overall rate of lysine synthesis is in the same range of the forward reaction catalyzed by L,L-diaminopimelate aminotransferase [PMID 16361515]. Lysine biosynthesis occurs within chloroplasts. No evidence exists for extra plastidic location of the pathway [PMID 15652176]. General Background Several pathways have been recognized in bacteria, most algae, fungi and higher plants for the biosynthesis of lysine. They are divided into two groups - the diaminopimelate (DAP) pathways, and the L-2-aminoadipate (AAA) pathways. In the pathways that belong to the DAP group, lysine is produced from aspartate (along with methionine, threonine and isoleucine). All of these pathways share the upper segments, which include the four steps required for conversion of L-aspartate to (S)-2,3,4,5-tetrahydrodipicolinate. They also share the last step, which is the conversion of the intermediate meso-diaminopimelate (D,L-DAP, or meso-DAP) to lysine. However, these pathways differ in the routes leading from (S)-2,3,4,5-tetrahydrodipicolinate to meso-diaminopimelate. The four variations include: (I) the succinylase variant (see L-lysine biosynthesis I), which involves succinylated intermediates. In this route (S)-2,3,4,5-tetrahydrodipicolinate is coverted to meso-diaminopimelate in four enzymatic steps. (II) the acetylase variant (see L-lysine biosynthesis II), which involves acetylated intermediates. This route also involves four enzymatic steps for the conversion of (S)-2,3,4,5-tetrahydrodipicolinate to meso-diaminopimelate. (III) the dehydrogenase variant (see L-lysine biosynthesis III), in which (S)-2,3,4,5-tetrahydrodipicolinate is converted to meso-diaminopimelate in a single enzymatic step. (IV) the diaminopimelate-aminotransferase variant (see L-lysine biosynthesis VI), in which (S)-2,3,4,5-tetrahydrodipicolinate is converted to meso-diaminopimelate in two steps. (VI) the L,L-diaminopimelate aminotransferase variant (this pathway), in which (S)-2,3,4,5-tetrahydrodipicolinate is converted to L,L-diaminopimelate in a single step. In addition to lysine, the pathways in this group also produce meso-DAP, which is an important metabolite on its own (for example, as a constituent of bacterial cell wall peptidoglycan). The two other pathways belong to the L-2-aminoadipate group. They are found in organisms that have no requirement for meso-DAP, as it is not a component of their cell walls. These pathways also share the first segments, leading to the synthesis of the intermediate α-aminoadipate. However, in yeast and fungi, as well as Euglena, the pathway continues with the key enzyme α-aminoadipate reductase, leading to the intermediate saccharopine (see L-lysine biosynthesis IV), while in prokaryotes the pathway continues in a path similar to bacterial arginine biosynthesis (see L-lysine biosynthesis V). Most of the bacteria which have been investigated in detail appear to utilize only one of these pathways [PMID 1906065]. A few exceptions include Paenibacillus macerans, in which variants (II) and (III) seem to coexist, and Corynebacterium glutamicum, in which variant (I) and (III) coexist [PMID 1906065]. Lysine is one of the 10 essential amino acids that mammals are unable to synthesize, and must therefore acquire in their diets.
